Glycolysis in Actinomadura luteofluorescens

Class: Carbohydrate degradation. Proteins placed by automatic annotation (unreviewed entries).

Sub-pathway: D-glyceraldehyde 3-phosphate and glycerone phosphate from D-glucose
Step 2 of 4: glucose-6-phosphate isomerase (EC 5.3.1.9). Genes: pgi (BJY14_008644, A0A7Y9ERT2)
  alpha-D-glucose 6-phosphate = beta-D-fructose 6-phosphate [RHEA:11816]
Step 3 of 4: diphosphate--fructose-6-phosphate 1-phosphotransferase (EC 2.7.1.90). Genes: pfp (BJY14_001469, A0A7Y9JEI3)
  beta-D-fructose 6-phosphate + diphosphate = beta-D-fructose 1,6-bisphosphate + phosphate + H(+) [RHEA:13613]
Step 4 of 4: fructose-bisphosphate aldolase (EC 4.1.2.13). Genes: BJY14_003938 (A0A7Y9EHN2)
  beta-D-fructose 1,6-bisphosphate = D-glyceraldehyde 3-phosphate + dihydroxyacetone phosphate [RHEA:14729]

Sub-pathway: D-glyceraldehyde 3-phosphate from glycerone phosphate
Step 1 of 1: triose-phosphate isomerase (EC 5.3.1.1). Genes: tpiA (BJY14_000239, A0A7Y9JDD6)
  D-glyceraldehyde 3-phosphate = dihydroxyacetone phosphate [RHEA:18585]

Sub-pathway: pyruvate from D-glyceraldehyde 3-phosphate
Step 2 of 5: phosphoglycerate kinase (EC 2.7.2.3). Genes: pgk (BJY14_000240, A0A7Y9JCT5)
  (2R)-3-phosphoglycerate + ATP = (2R)-3-phospho-glyceroyl phosphate + ADP [RHEA:14801]
Step 3 of 5: phosphoglycerate mutase (2,3-diphosphoglycerate-dependent) (EC 5.4.2.11); phosphoglycerate mutase (2,3-diphosphoglycerate-independent) (EC 5.4.2.12). Genes: gpmA (BJY14_003175, A0A7Y9EGI0)
  (2R)-2-phosphoglycerate = (2R)-3-phosphoglycerate [RHEA:15901]
Step 4 of 5: phosphopyruvate hydratase (EC 4.2.1.11). Genes: eno (BJY14_002774, A0A7Y9JFR5)
  (2R)-2-phosphoglycerate = phosphoenolpyruvate + H2O [RHEA:10164]
Step 5 of 5: pyruvate kinase (EC 2.7.1.40). Genes: BJY14_001253 (A0A7Y9ECK5)
  pyruvate + ATP = phosphoenolpyruvate + ADP + H(+) [RHEA:18157]
